Pathway: Bacterial secretion system - Roseimicrobium sp. ORNL1
KEGG pathway roo03070
Organism: Roseimicrobium sp. ORNL1 (Prokaryotes > Bacteria > Verrucomicrobiota > Roseimicrobium)
Genes are placed on KEGG's reference pathway by orthology. The organism may not use every step.
Class: Environmental Information Processing > Membrane transport

[Genes]
- G5S37_24245: tetratricopeptide repeat protein [K02453]
- G5S37_32000: hypothetical protein [K02453]
- G5S37_12080: hypothetical protein [K02453]
- G5S37_15015: hypothetical protein [K02453]
- G5S37_30685: tetratricopeptide repeat protein [K02453]
- G5S37_09205: type II secretion system F family protein [K02455]
- G5S37_28885: type II secretion system F family protein [K02455]
- G5S37_20870: hypothetical protein [K02456]
- gspG (G5S37_21825): type II secretion system major pseudopilin GspG [K02456]
- gspG (G5S37_12120): type II secretion system major pseudopilin GspG [K02456]
- gspG (G5S37_28880): type II secretion system major pseudopilin GspG [K02456]
- G5S37_31980: hypothetical protein [K02460]
- G5S37_12100: general secretion pathway protein GspK [K02460]
- G5S37_09215: type II/IV secretion system protein [K02454; EC 7.4.2.8]
- cpaF (G5S37_25715): Flp pilus assembly complex ATPase component [K02454; EC 7.4.2.8]
- G5S37_28890: type II/IV secretion system protein [K02454; EC 7.4.2.8]
- secD (G5S37_27060): protein translocase subunit SecD [K12257]
- G5S37_02495: preprotein translocase subunit SecE [K03073]
- secY (G5S37_06540): preprotein translocase subunit SecY [K03076]
- yajC (G5S37_27055): preprotein translocase subunit YajC [K03210]
- yidC (G5S37_22625): membrane protein insertase YidC [K03217]
- secA (G5S37_16220): preprotein translocase subunit SecA [K03070; EC 7.4.2.8]
- G5S37_24435: prepilin peptidase [K03070; EC 7.4.2.8]
- G5S37_20670: preprotein translocase subunit SecA [K03070; EC 7.4.2.8]
- ftsY (G5S37_14455): signal recognition particle-docking protein FtsY [K03110]
- ffh (G5S37_14155): signal recognition particle protein [K03106; EC 3.6.5.4]
- G5S37_20475: twin-arginine translocase TatA/TatE family subunit [K03116]
- G5S37_20480: hypothetical protein [K03116]
